Organism: Chryseobacterium potabilaquae. Proteins placed by automatic annotation (unreviewed entries).

Sub-pathway: IMP from 5-formamido-1-(5-phospho-D-ribosyl)imidazole-4-carboxamide
Step 1 of 1: IMP cyclohydrolase (EC 3.5.4.10); phosphoribosylaminoimidazolecarboxamide formyltransferase (EC 2.1.2.3). Genes: purH (CHRY9293_00801, A0A6N4X8A2)
  IMP + H2O = 5-formamido-1-(5-phospho-D-ribosyl)imidazole-4-carboxamide [RHEA:18445]
  (6R)-10-formyltetrahydrofolate + 5-amino-1-(5-phospho-beta-D-ribosyl)imidazole-4-carboxamide = 5-formamido-1-(5-phospho-D-ribosyl)imidazole-4-carboxamide + (6S)-5,6,7,8-tetrahydrofolate [RHEA:22192]

Sub-pathway: N(1)-(5-phospho-D-ribosyl)glycinamide from 5-phospho-alpha-D-ribose 1-diphosphate
Step 1 of 2: amidophosphoribosyltransferase (EC 2.4.2.14). Genes: purF (CHRY9293_02361, A0A6N4XCF4)
  5-phospho-beta-D-ribosylamine + L-glutamate + diphosphate = 5-phospho-alpha-D-ribose 1-diphosphate + L-glutamine + H2O [RHEA:14905]
Step 2 of 2: phosphoribosylamine--glycine ligase (EC 6.3.4.13). Genes: purD (CHRY9293_00802, A0A6N4X818)
  5-phospho-beta-D-ribosylamine + glycine + ATP = N(1)-(5-phospho-beta-D-ribosyl)glycinamide + ADP + phosphate + H(+) [RHEA:17453]

Sub-pathway: N(2)-formyl-N(1)-(5-phospho-D-ribosyl)glycinamide from N(1)-(5-phospho-D-ribosyl)glycinamide (10-formyl THF route)
Step 1 of 1: phosphoribosylglycinamide formyltransferase 1 (EC 2.1.2.2). Genes: purN (CHRY9293_00800, A0A6N4X118)
  N(1)-(5-phospho-beta-D-ribosyl)glycinamide + (6R)-10-formyltetrahydrofolate = N(2)-formyl-N(1)-(5-phospho-beta-D-ribosyl)glycinamide + (6S)-5,6,7,8-tetrahydrofolate + H(+) [RHEA:15053]

Sub-pathway: 5-amino-1-(5-phospho-D-ribosyl)imidazole from N(2)-formyl-N(1)-(5-phospho-D-ribosyl)glycinamide
Step 2 of 2: phosphoribosylformylglycinamidine cyclo-ligase (EC 6.3.3.1). Genes: purM (CHRY9293_00799, A0A6N4X2D3)
  2-formamido-N(1)-(5-O-phospho-beta-D-ribosyl)acetamidine + ATP = 5-amino-1-(5-phospho-beta-D-ribosyl)imidazole + ADP + phosphate + H(+) [RHEA:23032]

Sub-pathway: 5-amino-1-(5-phospho-D-ribosyl)imidazole-4-carboxylate from 5-amino-1-(5-phospho-D-ribosyl)imidazole (N5-CAIR route)
Step 1 of 2: 5-(carboxyamino)imidazole ribonucleotide synthase (EC 6.3.4.18). Genes: purK (CHRY9293_01973, A0A6N4X8Z2)
  5-amino-1-(5-phospho-beta-D-ribosyl)imidazole + hydrogencarbonate + ATP = 5-carboxyamino-1-(5-phospho-D-ribosyl)imidazole + ADP + phosphate + 2 H(+) [RHEA:19317]
Step 2 of 2: 5-(carboxyamino)imidazole ribonucleotide mutase (EC 5.4.99.18). Genes: purE (CHRY9293_01975, A0A6N4X4B7)
  5-carboxyamino-1-(5-phospho-D-ribosyl)imidazole + H(+) = 5-amino-1-(5-phospho-D-ribosyl)imidazole-4-carboxylate [RHEA:13193]

Sub-pathway: 5-amino-1-(5-phospho-D-ribosyl)imidazole-4-carboxamide from 5-amino-1-(5-phospho-D-ribosyl)imidazole-4-carboxylate
Step 1 of 2: phosphoribosylaminoimidazolesuccinocarboxamide synthase (EC 6.3.2.6). Genes: purC (CHRY9293_02360, A0A6N4XCK4)
  5-amino-1-(5-phospho-D-ribosyl)imidazole-4-carboxylate + L-aspartate + ATP = (2S)-2-[5-amino-1-(5-phospho-beta-D-ribosyl)imidazole-4-carboxamido]succinate + ADP + phosphate + 2 H(+) [RHEA:22628]
Step 2 of 2: adenylosuccinate lyase (EC 4.3.2.2). Genes: purB (CHRY9293_03286, A0A6N4XCQ0)
  (2S)-2-[5-amino-1-(5-phospho-beta-D-ribosyl)imidazole-4-carboxamido]succinate = 5-amino-1-(5-phospho-beta-D-ribosyl)imidazole-4-carboxamide + fumarate [RHEA:23920]
  N(6)-(1,2-dicarboxyethyl)-AMP = fumarate + AMP [RHEA:16853]

Pathway: IMP biosynthesis via de novo pathway (purine metabolism) in Chryseobacterium potabilaquae.
